Organism: Gracilibacillus orientalis. Proteins placed by automatic annotation (unreviewed entries).

Sub-pathway: L-ectoine from L-aspartate 4-semialdehyde
Step 1 of 3: diaminobutyrate--2-oxoglutarate transaminase (EC 2.6.1.76). Genes: SAMN04487943_105238 (A0A1I4LVR4)
  L-2,4-diaminobutanoate + 2-oxoglutarate = L-aspartate 4-semialdehyde + L-glutamate [RHEA:11160]
Step 2 of 3: diaminobutyrate acetyltransferase (EC 2.3.1.178). Genes: ectA (SAMN04487943_105239, A0A1I4LW98)
  L-2,4-diaminobutanoate + acetyl-CoA = (2S)-4-acetamido-2-aminobutanoate + CoA + H(+) [RHEA:16901]
Step 3 of 3: ectoine synthase (EC 4.2.1.108). Genes: ectC (SAMN04487943_105237, A0A1I4LVZ4)
  (2S)-4-acetamido-2-aminobutanoate = L-ectoine + H2O [RHEA:17281]

Pathway: ectoine biosynthesis (amine and polyamine biosynthesis) in Gracilibacillus orientalis.
